Polypeptide chain elongation in Noviherbaspirillum autotrophicum

Class: Protein biosynthesis. Proteins placed by automatic annotation (unreviewed entries).

Other members. Genes: efp (TSA66_18685, A0A0C2BQQ9)
